Cytoskeleton organisation > microtubular network > microtubule Tubulin heterodimer formation > Augmin gamma-Tubulin Ring Complex recruiting complex
Brassica napus, MapMan bin assignment (PLAZA 5.0)

Identifier: 20.1.2.2
Parent bin: Cytoskeleton organisation > microtubular network > microtubule Tubulin heterodimer formation
Child terms with annotated genes: Cytoskeleton organisation > microtubular network > microtubule Tubulin heterodimer formation > Augmin gamma-Tubulin Ring Complex recruiting complex > component AUG1 (4); Cytoskeleton organisation > microtubular network > microtubule Tubulin heterodimer formation > Augmin gamma-Tubulin Ring Complex recruiting complex > accessory component GIP1 (2); Cytoskeleton organisation > microtubular network > microtubule Tubulin heterodimer formation > Augmin gamma-Tubulin Ring Complex recruiting complex > component AUG2 (4); Cytoskeleton organisation > microtubular network > microtubule Tubulin heterodimer formation > Augmin gamma-Tubulin Ring Complex recruiting complex > component AUG3 (2); Cytoskeleton organisation > microtubular network > microtubule Tubulin heterodimer formation > Augmin gamma-Tubulin Ring Complex recruiting complex > component AUG4 (3); Cytoskeleton organisation > microtubular network > microtubule Tubulin heterodimer formation > Augmin gamma-Tubulin Ring Complex recruiting complex > component AUG5 (4); Cytoskeleton organisation > microtubular network > microtubule Tubulin heterodimer formation > Augmin gamma-Tubulin Ring Complex recruiting complex > component AUG6 (4); Cytoskeleton organisation > microtubular network > microtubule Tubulin heterodimer formation > Augmin gamma-Tubulin Ring Complex recruiting complex > component AUG7 (3); Cytoskeleton organisation > microtubular network > microtubule Tubulin heterodimer formation > Augmin gamma-Tubulin Ring Complex recruiting complex > component AUG8 (7); Cytoskeleton organisation > microtubular network > microtubule Tubulin heterodimer formation > Augmin gamma-Tubulin Ring Complex recruiting complex > accessory component EDE1 (4)

Cytoskeleton organisation > microtubular network > microtubule Tubulin heterodimer formation > Augmin gamma-Tubulin Ring Complex recruiting complex > component AUG1 (4):
C03p27740, A03p23240, C04p68950, A04p31520

Cytoskeleton organisation > microtubular network > microtubule Tubulin heterodimer formation > Augmin gamma-Tubulin Ring Complex recruiting complex > accessory component GIP1 (2):
- C06p33840
- C06p47930

Cytoskeleton organisation > microtubular network > microtubule Tubulin heterodimer formation > Augmin gamma-Tubulin Ring Complex recruiting complex > component AUG2 (4):
A03p18410, A05p12640, C03p21500, C04p16530

Cytoskeleton organisation > microtubular network > microtubule Tubulin heterodimer formation > Augmin gamma-Tubulin Ring Complex recruiting complex > component AUG3 (2):
- A06p39130
- C07p39210

Cytoskeleton organisation > microtubular network > microtubule Tubulin heterodimer formation > Augmin gamma-Tubulin Ring Complex recruiting complex > component AUG4 (3):
C06p05960, A05p19990, A06p02920

Cytoskeleton organisation > microtubular network > microtubule Tubulin heterodimer formation > Augmin gamma-Tubulin Ring Complex recruiting complex > component AUG5 (4):
C09p04400, A09p04180, A06p39740, C07p38530

Cytoskeleton organisation > microtubular network > microtubule Tubulin heterodimer formation > Augmin gamma-Tubulin Ring Complex recruiting complex > component AUG6 (4):
- A04p13760
- A07p20510
- C04p47540
- C06p19360

Cytoskeleton organisation > microtubular network > microtubule Tubulin heterodimer formation > Augmin gamma-Tubulin Ring Complex recruiting complex > component AUG7 (3):
C02p09220 A02p04370 A10p21790

Cytoskeleton organisation > microtubular network > microtubule Tubulin heterodimer formation > Augmin gamma-Tubulin Ring Complex recruiting complex > component AUG8 (7):
C07p58180, A03p60260, C08p39570, A09p56620, A01p07410, C04p53660, A04p18390

Cytoskeleton organisation > microtubular network > microtubule Tubulin heterodimer formation > Augmin gamma-Tubulin Ring Complex recruiting complex > accessory component EDE1 (4):
A03p24720 A05p04280 C03p29460 C04p05060
